Isomerases: racemases and epimerases (EC 5.1) in the metabolic network rhea_BACCR of Bacillus cereus (strain ATCC 14579 / DSM 31 / CCUG 7414 / JCM 2152 / NBRC 15305 / NCIMB 9373 / NCTC 2599 / NRRL B-3711)

- diaminopimelate epimerase: meso-2,6-diaminopimelate <=> (2S,6S)-2,6-diaminopimelate [generic compartment 1]. Genes: dapF. EC 5.1.1.7
